One subsystem of Gut microbiome atlas model msp_0667, a genome-scale metabolic model of unclassified Prevotellaceae (metagenomic species pangenome msp_0667): 16 reactions.
The model file names no subsystems; reactions are grouped by the subsystem or pathway that their identifiers have in BiGG, VMH, KEGG or MetaCyc, so a group may be only a fragment of its pathway.

1. beta-D-Glucoside glucohydrolase, EC 3.2.1.21
   H2O + CELB -> 2 beta-D-Glucose  (cytosol)

2. 1,4-beta-D-Glucan glucohydrolase, EC 3.2.1.74, 3.2.1.21
   H2O + CELB -> 2 D-Glucose  (cytosol)

3. Amylomaltase (maltotriose), EC 2.4.1.25
   Maltose + Amylotriose <-> D-Glucose + Maltotetraose  (cytosol)

4. Amylomaltase (maltotetraose), EC 2.4.1.25
   Maltose + Maltotetraose <-> D-Glucose + Maltopentaose  (cytosol)

5. Amylomaltase (maltopentaose), EC 2.4.1.25
   Maltose + Maltopentaose <-> D-Glucose + Maltohexaose  (cytosol)

6. Sucrose:orthophosphate alpha-D-glucosyltransferase, EC 2.4.1.7
   Phosphate + H+ + Sucrose <-> D-Fructose + Glucose-1-phosphate  (cytosol)

7. ATP:alpha-D-glucose-1-phosphate adenyltransferase, EC 2.7.7.27
   ATP + Glucose-1-phosphate <-> PPi + ADPglucose  (cytosol)

8. 1,4-alpha-D-Glucan:orthophosphate alpha-D-glucosyltransferase, EC 2.4.1.1
   Phosphate + H+ + Starch <-> Glucose-1-phosphate + Amylose  (cytosol)

9. UDPglucuronate 4-epimerase, EC 5.1.3.6
   UDPglucuronate <-> UDPgalacturonate  (cytosol)

10. beta-D-Glucose 1-phosphate 1,6-phosphomutase, EC 5.4.2.6
   beta-D-Glucose 1-phosphate <-> beta-D-Glucose 6-phosphate  (cytosol)

11. Sucrose 6-phosphate fructohydrolase, EC 3.2.1.26
   H2O + 6-Phosphosucrose -> D-glucose-6-phosphate + D-Fructose  (cytosol)

12. Dextrin 6-alpha-D-glucanohydrolase, EC 3.2.1.33
   H2O + Starch -> D-Glucose + Amylose  (cytosol)

13. Cyclomaltodextrin dextrin-hydrolase (decyclizing), EC 3.2.1.54
   H2O + Cyclomaltodextrin -> Maltodextrin  (cytosol)

14. D-Glucoside glucohydrolase, EC 3.2.1.21
   H2O + D-Glucoside -> D-Glucose + ROH  (cytosol)

15. 1,4-alpha-D-Glucan maltohydrolase, EC 3.2.1.2
   Starch -> 4 D-Glucose + Maltose  (cytosol)

16. alpha-D-Glucoside glucohydrolase, EC 3.2.1.20
   H2O + Maltose -> 2 D-Glucose  (cytosol)

Subsystem: Starch and sucrose metabolism